Protein export - Breviolum minutum Mf 1.05b.01 (Symbiodinium minutum Mf 1.05b.01)
KEGG pathway smin03060
Organism: Breviolum minutum Mf 1.05b.01 (Symbiodinium minutum Mf 1.05b.01) (Eukaryotes > Eukaryota > Sar > Alveolata)
Projected from a reference pathway through KEGG orthologs, so not all of it need apply to this organism.
Class: Genetic Information Processing > Folding, sorting and degradation

The protein export is the active transport of proteins from the cytoplasm to the exterior of the cell, or to the periplasmic compartment in Gram-negative bacteria. The sec dependent pathway is the general protein export system that transports newly synthesized proteins into or across the cell membrane. The translocation channel is formed from a conserved trimeric membrane protein complex, called the Sec61/SecY complex. The twin-arginine translocation (Tat) pathway is another protein transport system that transports folded proteins in bacteria, archaea, and chloroplasts. Many Tat systems comprise three functionally different membrane proteins, TatA, TatB, and TatC, but TatA and TatE seem to have overlapping functions, with TatA having by far the more important role.

Genes
  symbB.v1.2.030411.t1 (v1.2.030411.t1): - [K03217]
  symbB.v1.2.031442.t1 (v1.2.031442.t1): - [K03217]
  symbB.v1.2.012231.t1 (v1.2.012231.t1): - [K03217]
  symbB.v1.2.013318.t1 (v1.2.013318.t1): - [K03070; EC 7.4.2.8]
  symbB.v1.2.028305.t1 (v1.2.028305.t1): - [K03070; EC 7.4.2.8]
  symbB.v1.2.016009.t1 (v1.2.016009.t1): - [K03106; EC 3.6.5.4]
  symbB.v1.2.009289.t1 (v1.2.009289.t1): - [K10956]
  symbB.v1.2.009606.t1 (v1.2.009606.t1): - [K10956]
  symbB.v1.2.033949.t1 (v1.2.033949.t1): - [K09481]
  symbB.v1.2.011624.t1 (v1.2.011624.t1): - [K09481]
  symbB.v1.2.017956.t1 (v1.2.017956.t1): - [K12275]
  symbB.v1.2.004262.t1 (v1.2.004262.t1): - [K09540]
  symbB.v1.2.017269.t1 (v1.2.017269.t1): - [K09540]
  symbB.v1.2.014213.t1 (v1.2.014213.t1): - [K09540]
  symbB.v1.2.006004.t1 (v1.2.006004.t1): - [K09490; EC 5.6.1.10]
  symbB.v1.2.000034.t1 (v1.2.000034.t1): - [K09490; EC 5.6.1.10]
  symbB.v1.2.009726.t1 (v1.2.009726.t1): - [K09490; EC 5.6.1.10]
  symbB.v1.2.018267.t1 (v1.2.018267.t1): - [K09490; EC 5.6.1.10]
  symbB.v1.2.019009.t1 (v1.2.019009.t1): - [K09490; EC 5.6.1.10]
  symbB.v1.2.034171.t1 (v1.2.034171.t1): - [K09490; EC 5.6.1.10]
  symbB.v1.2.028589.t1 (v1.2.028589.t1): - [K09490; EC 5.6.1.10]
  symbB.v1.2.034323.t1 (v1.2.034323.t1): - [K09490; EC 5.6.1.10]
  symbB.v1.2.009387.t1 (v1.2.009387.t1): - [K03104]
  symbB.v1.2.035984.t1 (v1.2.035984.t1): - [K03108]
  symbB.v1.2.019353.t1 (v1.2.019353.t1): - [K03105]
  symbB.v1.2.021191.t1 (v1.2.021191.t1): - [K13431]
  symbB.v1.2.008249.t1 (v1.2.008249.t1): - [K12272]
  symbB.v1.2.024505.t1 (v1.2.024505.t1): - [K27165]
  symbB.v1.2.020041.t1 (v1.2.020041.t1): - [K03116]
  symbB.v1.2.019639.t1 (v1.2.019639.t1): - [K12948; EC 3.4.-.-]
  symbB.v1.2.018023.t1 (v1.2.018023.t1): - [K13280; EC 3.4.21.89]
  symbB.v1.2.005297.t1 (v1.2.005297.t1): - [K09648; EC 3.4.21.-]
